A KEGG organism pathway
Organism: Brassica napus (rape) (Eukaryotes > Plants > Eudicots > Mustard family)
Genes are placed on KEGG's reference pathway by orthology. The organism may not use every step.

## Reaction sequence 1
(1) Pyruvate + Thiamin diphosphate => 2-(alpha-Hydroxyethyl)thiamine diphosphate. Pyruvate + Thiamin diphosphate <=> 2-(alpha-Hydroxyethyl)thiamine diphosphate + CO2 (R00014, EC 1.2.4.1). Catalysed by pyruvate dehydrogenase E1 component subunit alpha: 106347227, 106352549, 106367599, 106370897, 106371042, 106372897, 106376756, 106377350, 106396486, 106400475, 106400477, 106429559, 106433401, 106450194, 125575234, 125576506; pyruvate dehydrogenase E1 component subunit beta: 106346079, 106361169, 106361600, 106362438, 106366390, 106367361, 106372077, 106375942, 106387520, 106387901, 106406527.
(2) 2-(alpha-Hydroxyethyl)thiamine diphosphate + Enzyme N6-(lipoyl)lysine <=> [Dihydrolipoyllysine-residue acetyltransferase] S-acetyldihydrolipoyllysine + Thiamin diphosphate (R03270, EC 1.2.4.1). Catalysed by pyruvate dehydrogenase E1 component subunit alpha: 106347227, 106352549, 106367599, 106370897, 106371042, 106372897, 106376756, 106377350, 106396486, 106400475, 106400477, 106429559, 106433401, 106450194, 125575234, 125576506; pyruvate dehydrogenase E1 component subunit beta: 106346079, 106361169, 106361600, 106362438, 106366390, 106367361, 106372077, 106375942, 106387520, 106387901, 106406527.
(3) [Dihydrolipoyllysine-residue acetyltransferase] S-acetyldihydrolipoyllysine => Acetyl-CoA + Enzyme N6-(dihydrolipoyl)lysine. Acetyl-CoA + Enzyme N6-(dihydrolipoyl)lysine <=> CoA + [Dihydrolipoyllysine-residue acetyltransferase] S-acetyldihydrolipoyllysine (R02569, EC 2.3.1.12). Catalysed by pyruvate dehydrogenase E2 component (dihydrolipoyllysine-residue acetyltransferase): 106345655, 106345762, 106348460, 106349412, 106367039, 106382003, 106389162, 106390448, 106390709, 106390711, 106416141, 106418616, 106445677, 106448576, 111213384, 125609061.
* Alternative to steps 1-3: Pyruvate => Acetyl-CoA. Pyruvate + CoA + NAD+ <=> Acetyl-CoA + CO2 + NADH + H+ (R00209, EC 1.2.1.104). Catalysed by pyruvate dehydrogenase E1 component subunit alpha: 106347227, 106352549, 106367599, 106370897, 106371042, 106372897, 106376756, 106377350, 106396486, 106400475, 106400477, 106429559, 106433401, 106450194, 125575234, 125576506; pyruvate dehydrogenase E1 component subunit beta: 106346079, 106361169, 106361600, 106362438, 106366390, 106367361, 106372077, 106375942, 106387520, 106387901, 106406527; dihydrolipoyl dehydrogenase: 106346399, 106358154, 106406428, 106418392, 106439448, 106446625, 106452089, 111207106, 111213442, 125574820, 125574907; pyruvate dehydrogenase E2 component (dihydrolipoyllysine-residue acetyltransferase): 106345655, 106345762, 106348460, 106349412, 106367039, 106382003, 106389162, 106390448, 106390709, 106390711, 106416141, 106418616, 106445677, 106448576, 111213384, 125609061.
(4) Enzyme N6-(dihydrolipoyl)lysine <=> Enzyme N6-(lipoyl)lysine. Enzyme N6-(dihydrolipoyl)lysine + NAD+ <=> Enzyme N6-(lipoyl)lysine + NADH + H+ (R07618, EC 1.8.1.4). Catalysed by dihydrolipoyl dehydrogenase: 106346399, 106358154, 106406428, 106418392, 106439448, 106446625, 106452089, 111207106, 111213442, 125574820, 125574907.

## Reaction sequence 2
(1) Octanoyl-[acp] => [Lipoyl-carrier protein E2]-N6-octanoyl-L-lysine. Octanoyl-[acp] + Lipoyl-carrier protein E2 <=> [Lipoyl-carrier protein E2]-N6-octanoyl-L-lysine + Acyl-carrier protein (R12427, EC 2.3.1.181). Catalysed by lipoyl(octanoyl) transferase: 106375637, 106383157, 106424156, 106434447.
(2) [Lipoyl-carrier protein E2]-N6-octanoyl-L-lysine => Enzyme N6-(dihydrolipoyl)lysine. [Lipoyl-carrier protein E2]-N6-octanoyl-L-lysine + [Fe-S] cluster scaffold protein carrying a [4Fe-4S]2+ cluster + 2 S-Adenosyl-L-methionine + 2 Reduced [2Fe-2S] ferredoxin + 8 H+ <=> Enzyme N6-(dihydrolipoyl)lysine + [Fe-S] cluster scaffold protein + 2 Hydrogen sulfide + 4 Fe2+ + 2 L-Methionine + 2 5'-Deoxyadenosine + 2 Oxidized [2Fe-2S] ferredoxin (R12423, EC 2.8.1.8). Catalysed by lipoyl synthase: 106383359.
(3) From the substrate of step 1: Octanoyl-[acp] => [Glycine cleavage system H]-N6-octanoyl-L-lysine. Octanoyl-[acp] + Glycine cleavage system H <=> [Glycine cleavage system H]-N6-octanoyl-L-lysine + Acyl-carrier protein (R12428, EC 2.3.1.181). Catalysed by lipoyl(octanoyl) transferase: 106375637, 106383157, 106424156, 106434447; lipoyl(octanoyl) transferase 2: 106370996, 106400942, 106424269.
(4) [Glycine cleavage system H]-N6-octanoyl-L-lysine => Dihydrolipoylprotein. [Glycine cleavage system H]-N6-octanoyl-L-lysine + [Fe-S] cluster scaffold protein carrying a [4Fe-4S]2+ cluster + 2 S-Adenosyl-L-methionine + 2 Reduced [2Fe-2S] ferredoxin + 8 H+ <=> Dihydrolipoylprotein + [Fe-S] cluster scaffold protein + 2 Hydrogen sulfide + 4 Fe2+ + 2 L-Methionine + 2 5'-Deoxyadenosine + 2 Oxidized [2Fe-2S] ferredoxin (R12424, EC 2.8.1.8). Catalysed by lipoyl synthase: 106383359.

## Reaction sequence 3
(1) Glycine + Lipoylprotein <=> [Protein]-S8-aminomethyldihydrolipoyllysine + CO2 (R03425, EC 1.4.4.2). Catalysed by glycine cleavage system P protein (glycine dehydrogenase): 106364306, 106368767, 125609071.
(2) [Protein]-S8-aminomethyldihydrolipoyllysine + Tetrahydrofolate <=> Dihydrolipoylprotein + 5,10-Methylenetetrahydrofolate + Ammonia (R04125, EC 2.1.2.10). Catalysed by glycine cleavage system T protein (aminomethyltransferase): 106362172, 106413869, 106415143, 106415220, 106415453, 106435836.
(3) Dihydrolipoylprotein <=> Lipoylprotein. Dihydrolipoylprotein + NAD+ <=> Lipoylprotein + NADH + H+ (R03815, EC 1.8.1.4). Catalysed by dihydrolipoyl dehydrogenase: 106346399, 106358154, 106406428, 106418392, 106439448, 106446625, 106452089, 111207106, 111213442, 125574820, 125574907.
(4) From the substrate of step 2: Glycine + Tetrahydrofolate => Ammonia + 5,10-Methylenetetrahydrofolate. Glycine + Tetrahydrofolate + NAD+ <=> 5,10-Methylenetetrahydrofolate + Ammonia + CO2 + NADH + H+ (R01221, EC 1.4.1.27). Catalysed by glycine cleavage system P protein (glycine dehydrogenase): 106364306, 106368767, 125609071; dihydrolipoyl dehydrogenase: 106346399, 106358154, 106406428, 106418392, 106439448, 106446625, 106452089, 111207106, 111213442, 125574820, 125574907; glycine cleavage system T protein (aminomethyltransferase): 106362172, 106413869, 106415143, 106415220, 106415453, 106435836; glycine cleavage system H protein: 106353719, 106361639, 106366979, 106367127, 106373581, 106389715, 106404197, 106418951, 106436238, 106437848, 106445605, 111205065, 125585468, 125587646, 125600518, 125600521, 125608734, 125609324.

## Further reactions
* Links Enzyme N6-(dihydrolipoyl)lysine + 2-Methylpropanoyl-CoA and [Dihydrolipoyllysine-residue (2-methylpropanoyl)transferase] S-(2-methylpropanoyl)dihydrolipoyllysine. 2-Methylpropanoyl-CoA + Enzyme N6-(dihydrolipoyl)lysine <=> CoA + [Dihydrolipoyllysine-residue (2-methylpropanoyl)transferase] S-(2-methylpropanoyl)dihydrolipoyllysine (R02662, EC 2.3.1.168). Catalysed by 2-oxoisovalerate dehydrogenase E2 component (dihydrolipoyl transacylase): 106388930, 106389029.
* Links Enzyme N6-(dihydrolipoyl)lysine + (S)-2-Methylbutanoyl-CoA and [Dihydrolipoyllysine-residue (2-methylpropanoyl)transferase] S-(2-methylbutanoyl)dihydrolipoyllysine. (S)-2-Methylbutanoyl-CoA + Enzyme N6-(dihydrolipoyl)lysine <=> CoA + [Dihydrolipoyllysine-residue (2-methylpropanoyl)transferase] S-(2-methylbutanoyl)dihydrolipoyllysine (R03174, EC 2.3.1.168). Catalysed by 2-oxoisovalerate dehydrogenase E2 component (dihydrolipoyl transacylase): 106388930, 106389029.
* Links Enzyme N6-(dihydrolipoyl)lysine + 3-Methylbutanoyl-CoA and [Dihydrolipoyllysine-residue (2-methylpropanoyl)transferase] S-(3-methylbutanoyl)dihydrolipoyllysine. 3-Methylbutanoyl-CoA + Enzyme N6-(dihydrolipoyl)lysine <=> CoA + [Dihydrolipoyllysine-residue (2-methylpropanoyl)transferase] S-(3-methylbutanoyl)dihydrolipoyllysine (R04097, EC 2.3.1.168). Catalysed by 2-oxoisovalerate dehydrogenase E2 component (dihydrolipoyl transacylase): 106388930, 106389029.
* 2-Oxoglutarate + Thiamin diphosphate => 3-Carboxy-1-hydroxypropyl-ThPP. 2-Oxoglutarate + Thiamin diphosphate <=> 3-Carboxy-1-hydroxypropyl-ThPP + CO2 (R00621, EC 1.2.4.2). Catalysed by 2-oxoglutarate dehydrogenase E1 component: 106348097, 106348184, 106352893, 106366683, 106425222, 125588881.
* 3-Carboxy-1-hydroxypropyl-ThPP + Enzyme N6-(lipoyl)lysine <=> [Dihydrolipoyllysine-residue succinyltransferase] S-succinyldihydrolipoyllysine + Thiamin diphosphate (R03316, EC 1.2.4.2). Catalysed by 2-oxoglutarate dehydrogenase E1 component: 106348097, 106348184, 106352893, 106366683, 106425222, 125588881.
* Links Thiamin diphosphate + 3-Methyl-2-oxobutanoic acid and 2-Methyl-1-hydroxypropyl-ThPP. 3-Methyl-2-oxobutanoic acid + Thiamin diphosphate <=> 2-Methyl-1-hydroxypropyl-ThPP + CO2 (R07599, EC 1.2.4.4). Catalysed by 2-oxoisovalerate dehydrogenase E1 component subunit alpha: 106347356, 106376446, 106384942, 106390153, 106425878, 106430666; 2-oxoisovalerate dehydrogenase E1 component subunit beta: 106360358, 125577228.
* Links 2-Methyl-1-hydroxypropyl-ThPP + Enzyme N6-(lipoyl)lysine and Thiamin diphosphate + [Dihydrolipoyllysine-residue (2-methylpropanoyl)transferase] S-(2-methylpropanoyl)dihydrolipoyllysine. 2-Methyl-1-hydroxypropyl-ThPP + Enzyme N6-(lipoyl)lysine <=> [Dihydrolipoyllysine-residue (2-methylpropanoyl)transferase] S-(2-methylpropanoyl)dihydrolipoyllysine + Thiamin diphosphate (R07600, EC 1.2.4.4). Catalysed by 2-oxoisovalerate dehydrogenase E1 component subunit alpha: 106347356, 106376446, 106384942, 106390153, 106425878, 106430666; 2-oxoisovalerate dehydrogenase E1 component subunit beta: 106360358, 125577228.
* Links Thiamin diphosphate + 4-Methyl-2-oxopentanoate and 3-Methyl-1-hydroxybutyl-ThPP. 4-Methyl-2-oxopentanoate + Thiamin diphosphate <=> 3-Methyl-1-hydroxybutyl-ThPP + CO2 (R07601, EC 1.2.4.4). Catalysed by 2-oxoisovalerate dehydrogenase E1 component subunit alpha: 106347356, 106376446, 106384942, 106390153, 106425878, 106430666; 2-oxoisovalerate dehydrogenase E1 component subunit beta: 106360358, 125577228.
* Links 3-Methyl-1-hydroxybutyl-ThPP + Enzyme N6-(lipoyl)lysine and Thiamin diphosphate + [Dihydrolipoyllysine-residue (2-methylpropanoyl)transferase] S-(3-methylbutanoyl)dihydrolipoyllysine. 3-Methyl-1-hydroxybutyl-ThPP + Enzyme N6-(lipoyl)lysine <=> [Dihydrolipoyllysine-residue (2-methylpropanoyl)transferase] S-(3-methylbutanoyl)dihydrolipoyllysine + Thiamin diphosphate (R07602, EC 1.2.4.4). Catalysed by 2-oxoisovalerate dehydrogenase E1 component subunit alpha: 106347356, 106376446, 106384942, 106390153, 106425878, 106430666; 2-oxoisovalerate dehydrogenase E1 component subunit beta: 106360358, 125577228.
* Links Thiamin diphosphate + (S)-3-Methyl-2-oxopentanoic acid and 2-Methyl-1-hydroxybutyl-ThPP. (S)-3-Methyl-2-oxopentanoic acid + Thiamin diphosphate <=> 2-Methyl-1-hydroxybutyl-ThPP + CO2 (R07603, EC 1.2.4.4). Catalysed by 2-oxoisovalerate dehydrogenase E1 component subunit alpha: 106347356, 106376446, 106384942, 106390153, 106425878, 106430666; 2-oxoisovalerate dehydrogenase E1 component subunit beta: 106360358, 125577228.
* Links 2-Methyl-1-hydroxybutyl-ThPP + Enzyme N6-(lipoyl)lysine and Thiamin diphosphate + [Dihydrolipoyllysine-residue (2-methylpropanoyl)transferase] S-(2-methylbutanoyl)dihydrolipoyllysine. 2-Methyl-1-hydroxybutyl-ThPP + Enzyme N6-(lipoyl)lysine <=> [Dihydrolipoyllysine-residue (2-methylpropanoyl)transferase] S-(2-methylbutanoyl)dihydrolipoyllysine + Thiamin diphosphate (R07604, EC 1.2.4.4). Catalysed by 2-oxoisovalerate dehydrogenase E1 component subunit alpha: 106347356, 106376446, 106384942, 106390153, 106425878, 106430666; 2-oxoisovalerate dehydrogenase E1 component subunit beta: 106360358, 125577228.
* [Dihydrolipoyllysine-residue succinyltransferase] S-glutaryldihydrolipoyllysine => Enzyme N6-(dihydrolipoyl)lysine + Glutaryl-CoA. Glutaryl-CoA + Enzyme N6-(dihydrolipoyl)lysine <=> CoA + [Dihydrolipoyllysine-residue succinyltransferase] S-glutaryldihydrolipoyllysine (R02571, EC 2.3.1.61). Catalysed by 2-oxoglutarate dehydrogenase E2 component (dihydrolipoamide succinyltransferase): 106345997, 106347319, 106350074, 106353595, 106362170, 106371324, 106390036, 106411033, 106413867, 106420815, 106421000, 111201421, 111211582.
* [Dihydrolipoyllysine-residue succinyltransferase] S-succinyldihydrolipoyllysine => Succinyl-CoA + Enzyme N6-(dihydrolipoyl)lysine. Succinyl-CoA + Enzyme N6-(dihydrolipoyl)lysine <=> CoA + [Dihydrolipoyllysine-residue succinyltransferase] S-succinyldihydrolipoyllysine (R02570, EC 2.3.1.61). Catalysed by 2-oxoglutarate dehydrogenase E2 component (dihydrolipoamide succinyltransferase): 106345997, 106347319, 106350074, 106353595, 106362170, 106371324, 106390036, 106411033, 106413867, 106420815, 106421000, 111201421, 111211582.

Name of this pathway: Lipoic acid metabolism - Brassica napus (rape)
KEGG pathway bna00785
Class: Metabolism > Metabolism of cofactors and vitamins

## Modules complete in this genome
* Glycine cleavage system (M00621)
* Pyruvate oxidation, pyruvate => acetyl-CoA (M00307)
* Lipoic acid biosynthesis, plants and bacteria, octanoyl-ACP => dihydrolipoyl-E2/H (M00881)
* Lipoic acid biosynthesis, eukaryotes, octanoyl-ACP => dihydrolipoyl-H (M00882)
